Organism: Zymoseptoria tritici ST99CH_3D7. Proteins placed by automatic annotation (unreviewed entries).

Other members. Genes: ZT3D7_G5010 (A0A1X7RR26)

Pathway: L-alanine degradation via transaminase pathway (amino-acid degradation) in Zymoseptoria tritici ST99CH_3D7.
